Organism: Anaerovibrio slackiae. Proteins placed by automatic annotation (unreviewed entries).

Sub-pathway: 2-amino-4-hydroxy-6-hydroxymethyl-7,8-dihydropteridine diphosphate from 7,8-dihydroneopterin triphosphate
Step 3 of 4: dihydroneopterin aldolase (EC 4.1.2.25). Genes: FYJ84_07385 (A0A6I2UH42), folB (FYJ84_10430, A0A6I2UK47)
  7,8-dihydroneopterin = 6-hydroxymethyl-7,8-dihydropterin + glycolaldehyde [RHEA:10540]
Step 4 of 4: 2-amino-4-hydroxy-6-hydroxymethyldihydropteridine diphosphokinase (EC 2.7.6.3). Genes: folK (FYJ84_10425, A0A6I2UJN7)
  6-hydroxymethyl-7,8-dihydropterin + ATP = (7,8-dihydropterin-6-yl)methyl diphosphate + AMP + H(+) [RHEA:11412]

Sub-pathway: 7,8-dihydrofolate from 2-amino-4-hydroxy-6-hydroxymethyl-7,8-dihydropteridine diphosphate and 4-aminobenzoate
Step 1 of 2: dihydropteroate synthase (EC 2.5.1.15). Genes: folP (FYJ84_10435, A0A6I2UD12)
  (7,8-dihydropterin-6-yl)methyl diphosphate + 4-aminobenzoate = 7,8-dihydropteroate + diphosphate [RHEA:19949]

Pathway: tetrahydrofolate biosynthesis (cofactor biosynthesis) in Anaerovibrio slackiae.
